EMBL GEMs Jannaschia pohangensis DSM 19073: Nucleotide Metabolism
Organism: Jannaschia pohangensis DSM 19073
3 reactions and 3 genes.
The model file names no subsystems; reactions are grouped by the subsystem or pathway that their identifiers have in BiGG, VMH, KEGG or MetaCyc, so a group may be only a fragment of its pathway.

reaction | equation | compartment | EC | gene rule | PMID
Adenylate kinase (Inorganic triphosphate) | AMP + Inorganic triphosphate <=> ADP + Diphosphate | cytosol | 2.7.4.3 | WP_092782337.1 | -
CTP synthase  NH3 | ATP + Ammonium + UTP => ADP + CTP + 2 H+ + Phosphate | cytosol | 6.3.4.2 | WP_092779896.1 | -
5-Methylcytosine aminohydrolase | H+ + H2O + 5-Methylcytosine <=> Ammonium + Thymine | cytosol | 3.5.4.1 | WP_092784686.1 | -